One subsystem of EMBL GEMs Gordonia amarae NBRC 15530, a genome-scale metabolic model of Gordonia amarae NBRC 15530: 4 reactions and 8 genes.
The model file names no subsystems; reactions are grouped by the subsystem or pathway that their identifiers have in BiGG, VMH, KEGG or MetaCyc, so a group may be only a fragment of its pathway.

- H2O + (R)-S-Lactoylglutathione => Reduced glutathione + H+ + D-Lactate in the cytosol. Hydroxyacylglutathione hydrolase (EC 3.1.2.6), encoded by WP_005182304.1 or WP_005189892.1 or WP_005190887.1.
- H+ + D-Lactaldehyde + NADH <=> (R)-Propane-1,2-diol + NAD+ in the cytosol. Lacaldehyde reductase (R-propane-1,2-diol forming) (EC 1.1.1.77), encoded by WP_005186009.1.
- Dihydroxyacetone phosphate => Methylglyoxal + Phosphate in the cytosol. Methylglyoxal synthase (EC 4.2.3.3), encoded by WP_040514518.1 (can also be spontaneous).
- H+ + Methylglyoxal + NADPH => Acetol + NADP+ in the cytosol. Aldose reductase (methylglyoxal) (EC 1.1.1.-), encoded by WP_005188371.1 or WP_005190503.1 or WP_040514459.1.

Subsystem: Methylglyoxal Metabolism